O-Antigen repeat unit biosynthesis - Hathewaya histolytica
KEGG pathway hhw00542
Organism: Hathewaya histolytica (Prokaryotes > Bacteria > Clostridia > Hathewaya)
Projected from a reference pathway through KEGG orthologs, so not all of it need apply to this organism.
Only part of this genome's gene assignments is listed here.
Class: Metabolism > Glycan biosynthesis and metabolism

## Genes
* tagO (NCTC503_02266): UDP-GlcNAc:undecaprenyl-phosphate/decaprenyl-phosphate GlcNAc-1-phosphate transferase [K02851; EC 2.7.8.33, 2.7.8.35]
